AGORA2 Lactobacillus amylolyticus DSM 11664: Pyruvate metabolism
Organism: Lactobacillus amylolyticus DSM 11664
13 reactions and 14 genes.
Reactions are grouped by the subsystem they have in other AGORA2 strains.

reaction | equation | compartment | EC | gene rule | PMID
ACALD: acetaldehyde dehydrogenase (acetylating) | Acetaldehyde + CoA + NAD+ <-> Acetyl-CoA + H+ + NADH | cytoplasm | 1.2.1.10 | 585524.3.peg.570 | -
ACCOACL: Acetyl-CoA:carbon-dioxide ligase (ADP-forming) | Acetyl-CoA + Carboxybiotin-carboxyl-carrier protein -> Holocarboxylase (biotin covalent bound to Lys residue of apoC) + Malonyl-CoA | cytoplasm | 6.4.1.2 | 585524.3.peg.208 and 585524.3.peg.209 | -
PTAr: phosphotransacetylase | Acetyl-CoA + phosphate <-> Acetyl phosphate + CoA | cytoplasm | 2.3.1.8 | 585524.3.peg.1015 | -
ACKr: acetate kinase | Acetate + ATP <-> Acetyl phosphate + ADP | cytoplasm | 2.7.2.1 | 585524.3.peg.111 or 585524.3.peg.618 | -
ACYP_2: acylphosphatase (2) | Acetyl phosphate + H2O -> Acetate + H+ + phosphate | cytoplasm | 3.6.1.7 | 585524.3.peg.424 | -
ALCD19: alcohol dehydrogenase (glycerol) | D-Glyceraldehyde + H+ + NADH <-> Glycerol + NAD+ | cytoplasm | 1.1.1.1 | 585524.3.peg.1108 or 585524.3.peg.570 | -
D_LACD: D-Lactate dehydrogenase irreversible | 2 Ferricytochrome c + D-lactate -> 2 Ferrocytochrome C + 2 H+ + Pyruvate | cytoplasm | 1.1.2.4, 1.1.2.5 | 585524.3.peg.150 or (585524.3.peg.178 and 585524.3.peg.179) | -
LDH_D: D-Lactate Dehydrogenase | D-lactate + NAD+ <-> H+ + NADH + Pyruvate | cytoplasm | 1.1.1.28 | 585524.3.peg.150 or (585524.3.peg.178 and 585524.3.peg.179) | -
PYROX: pyruvate oxidase | H+ + O2 + phosphate + Pyruvate -> Acetyl phosphate + CO2 + Hydrogen peroxide | cytoplasm | 1.2.3.3 | 585524.3.peg.929 | -
LDH_D2: D-lactate dehydrogenase | D-lactate + Ubiquinone-8 -> Pyruvate + Ubiquinol-8 | cytoplasm | 1.1.2.4 | 585524.3.peg.150 or (585524.3.peg.178 and 585524.3.peg.179) | -
L_LACD: L-Lactate dehydrogenase, irreversible | 2 Ferricytochrome c + L-lactate -> 2 Ferrocytochrome C + 2 H+ + Pyruvate | cytoplasm | - | 585524.3.peg.1164 or 585524.3.peg.790 | -
L_LACD2: L-Lactate dehydrogenase (ubiquinone) | L-lactate + Ubiquinone-8 -> Pyruvate + Ubiquinol-8 | cytoplasm | 1.1.2.3 | 585524.3.peg.1164 or 585524.3.peg.790 | -
L_LACD3: L-Lactate dehydrogenase (menaquinone) | L-lactate + Menaquinone 8 -> Menaquinol 8 + Pyruvate | cytoplasm | 1.1.2.3 | 585524.3.peg.1164 or 585524.3.peg.790 | -